RNA biosynthesis > RNA polymerase II-dependent transcription > transcription elongation > ELONGATOR transcription elongation complex > component ELP3
Spirodela polyrhiza, MapMan bin assignment (MapMan store resource 545)

Identifier: 15.3.5.2.3
Parent bin: RNA biosynthesis > RNA polymerase II-dependent transcription > transcription elongation > ELONGATOR transcription elongation complex

Genes assigned to this bin (1):
- spipo20g0005200
